# Coenzyme metabolism > FMN/FAD biosynthesis

Organism: Solanum tuberosum
Source: MapMan bin assignment (PLAZA 5.0)

Coenzyme metabolism > FMN/FAD biosynthesis > ribitol kinase (1):
- LOC102578760 (FGGY carbohydrate kinase domain-containing protein)

Coenzyme metabolism > FMN/FAD biosynthesis > FMN hydrolase (1):
LOC102593451

Coenzyme metabolism > FMN/FAD biosynthesis > FAD synthetase (RibF) (1):
- LOC102585096 (FAD synthetase 1, chloroplastic-like)

Coenzyme metabolism > FMN/FAD biosynthesis > monofunctional GTP cyclohydrolase II (RibA) (1):
- LOC102586687 (monofunctional riboflavin biosynthesis protein RIBA 3, chloroplastic)

Coenzyme metabolism > FMN/FAD biosynthesis > bifunctional GTP cyclohydrolase II (RibA) and DHBP synthase (RibB) (2):
PGSC0003DMG400016219, LOC102600595

Coenzyme metabolism > FMN/FAD biosynthesis > pyrimidine deaminase (PyrD) (1):
LOC102589820

Coenzyme metabolism > FMN/FAD biosynthesis > pyrimidine reductase (PyrR) (1):
PGSC0003DMG400010518

Coenzyme metabolism > FMN/FAD biosynthesis > pyrimidine phosphatase (PyrP) (1):
LOC102600557

Coenzyme metabolism > FMN/FAD biosynthesis > lumazine synthase (RibE) (2):
LOC102588039 LOC102603912

Coenzyme metabolism > FMN/FAD biosynthesis > riboflavin synthase (RibC) (1):
PGSC0003DMG400018350

Coenzyme metabolism > FMN/FAD biosynthesis > riboflavin kinase (1):
- PGSC0003DMG400022409

Identifier: 7.10
Parent bin: Coenzyme metabolism
Child terms with annotated genes: Coenzyme metabolism > FMN/FAD biosynthesis > ribitol kinase (1); Coenzyme metabolism > FMN/FAD biosynthesis > FMN hydrolase (1); Coenzyme metabolism > FMN/FAD biosynthesis > FAD synthetase (RibF) (1); Coenzyme metabolism > FMN/FAD biosynthesis > monofunctional GTP cyclohydrolase II (RibA) (1); Coenzyme metabolism > FMN/FAD biosynthesis > bifunctional GTP cyclohydrolase II (RibA) and DHBP synthase (RibB) (2); Coenzyme metabolism > FMN/FAD biosynthesis > pyrimidine deaminase (PyrD) (1); Coenzyme metabolism > FMN/FAD biosynthesis > pyrimidine reductase (PyrR) (1); Coenzyme metabolism > FMN/FAD biosynthesis > pyrimidine phosphatase (PyrP) (1); Coenzyme metabolism > FMN/FAD biosynthesis > lumazine synthase (RibE) (2); Coenzyme metabolism > FMN/FAD biosynthesis > riboflavin synthase (RibC) (1); Coenzyme metabolism > FMN/FAD biosynthesis > riboflavin kinase (1)
